Organism: Platysternon megacephalum. Proteins placed by automatic annotation (unreviewed entries).

Member: [heparan sulfate]-glucosamine N-sulfotransferase (EC 2.8.2.8). Genes: DR999_PMT07349 (A0A4D9EKP3)
  alpha-D-glucosaminyl-[heparan sulfate](n) + 3'-phosphoadenylyl sulfate = N-sulfo-alpha-D-glucosaminyl-[heparan sulfate](n) + adenosine 3',5'-bisphosphate + 2 H(+) [RHEA:21980]
Member: protein xylosyltransferase (EC 2.4.2.26). Genes: DR999_PMT12885 (A0A4D9E832), DR999_PMT11616 (A0A4D9EHI4)
  L-seryl-[protein] + UDP-alpha-D-xylose = 3-O-(beta-D-xylosyl)-L-seryl-[protein] + UDP + H(+) [RHEA:50192]
Other members. Genes: DR999_PMT13571 (A0A4D9E6Z9), DR999_PMT00037 (A0A4D9EXK3), DR999_PMT00028 (A0A4D9F9V8)

Pathway: heparan sulfate biosynthesis (glycan metabolism) in Platysternon megacephalum.
